Organism: Candidatus Protochlamydia amoebophila UWE25. Proteins placed by automatic annotation (unreviewed entries).

Sub-pathway: D-ribulose 5-phosphate from D-glucose 6-phosphate (oxidative stage)
Step 1 of 3: glucose-6-phosphate dehydrogenase (NADP(+)) (EC 1.1.1.49); glucose-6-phosphate dehydrogenase [NAD(P)(+)] (EC 1.1.1.363). Genes: zwf (PC_RS03945, Q6MD04)
  D-glucose 6-phosphate + NADP(+) = 6-phospho-D-glucono-1,5-lactone + NADPH + H(+) [RHEA:15841]
Step 2 of 3: 6-phosphogluconolactonase (EC 3.1.1.31). Genes: pgl (PC_RS03935, A0A2P9H9P4)
  6-phospho-D-glucono-1,5-lactone + H2O = 6-phospho-D-gluconate + H(+) [RHEA:12556]
Step 3 of 3: phosphogluconate dehydrogenase (NADP(+)-dependent, decarboxylating) (EC 1.1.1.44). Genes: PC_RS01540 (A0A2P9H9E0)
  6-phospho-D-gluconate + NADP(+) = D-ribulose 5-phosphate + CO2 + NADPH [RHEA:10116]

Pathway: pentose phosphate pathway (carbohydrate degradation) in Candidatus Protochlamydia amoebophila UWE25.
